Porphyrin metabolism - Paramuribaculum intestinale
KEGG pathway pii00860
Organism: Paramuribaculum intestinale (Prokaryotes > Bacteria > Bacteroidota > Paramuribaculum)
Projected from a reference pathway through KEGG orthologs, so not all of it need apply to this organism.
Only part of this genome's gene assignments is listed here.
Class: Metabolism > Metabolism of cofactors and vitamins

[Cobalamin biosynthesis, cobyrinate a,c-diamide => cobalamin (module M00122, partly present)]
1. Cob(II)yrinate a,c diamide => Adenosyl cobyrinate a,c diamide. 2 ATP + 2 Cob(II)yrinate a,c diamide + [Reduced NADPH---hemoprotein reductase] <=> 2 Triphosphate + 2 Adenosyl cobyrinate a,c diamide + [Oxidized NADPH---hemoprotein reductase] (R12184, EC 2.5.1.17). Catalysed by cob(I)alamin adenosyltransferase: NF347_11775.
2. Adenosyl cobyrinate a,c diamide => Adenosyl cobyrinate hexaamide. Adenosyl cobyrinate a,c diamide + 4 L-Glutamine + 4 ATP + 4 H2O <=> Adenosyl cobyrinate hexaamide + 4 L-Glutamate + 4 Orthophosphate + 4 ADP (R05225, EC 6.3.5.10). Catalysed by adenosylcobyric acid synthase: NF347_05770.
3. Adenosyl cobyrinate hexaamide => Adenosyl cobinamide. ATP + Adenosyl cobyrinate hexaamide + (R)-1-Aminopropan-2-ol <=> ADP + Orthophosphate + Adenosyl cobinamide (R07302, EC 6.3.1.10). Catalysed by adenosylcobinamide-phosphate synthase: cbiB (NF347_05760).
4. Adenosyl cobinamide => Adenosyl cobinamide phosphate. Adenosyl cobinamide + ATP <=> Adenosyl cobinamide phosphate + ADP (R05221, EC 2.7.1.156). Catalysed by adenosylcobinamide kinase / adenosylcobinamide-phosphate guanylyltransferase: cobU (NF347_06195). Alternatively: Adenosyl cobinamide + GTP <=> Adenosyl cobinamide phosphate + GDP (R06558, EC 2.7.1.156). Catalysed by adenosylcobinamide kinase / adenosylcobinamide-phosphate guanylyltransferase: cobU.
- Alternative to steps 3-4: Adenosyl cobyrinate hexaamide => Adenosyl cobinamide phosphate. Adenosyl cobyrinate hexaamide + D-1-Aminopropan-2-ol O-phosphate + ATP <=> Adenosyl cobinamide phosphate + ADP + Orthophosphate (R06529, EC 6.3.1.10). Catalysed by adenosylcobinamide-phosphate synthase: cbiB.
5. Adenosyl cobinamide phosphate => Adenosine-GDP-cobinamide. Adenosyl cobinamide phosphate + GTP <=> Adenosine-GDP-cobinamide + Diphosphate (R05222, EC 2.7.7.62). Catalysed by adenosylcobinamide kinase / adenosylcobinamide-phosphate guanylyltransferase: cobU.
6. New starting compound: Dimethylbenzimidazole => N1-(5-Phospho-alpha-D-ribosyl)-5,6-dimethylbenzimidazole. Nicotinate D-ribonucleotide + Dimethylbenzimidazole <=> Nicotinate + N1-(5-Phospho-alpha-D-ribosyl)-5,6-dimethylbenzimidazole + H+ (R04148, EC 2.4.2.21). Catalysed by nicotinate-nucleotide--dimethylbenzimidazole phosphoribosyltransferase: cobT (NF347_06200).
7. N1-(5-Phospho-alpha-D-ribosyl)-5,6-dimethylbenzimidazole => alpha-Ribazole. Reaction R04594.
8. Adenosine-GDP-cobinamide + alpha-Ribazole => Cobamide coenzyme. Cobamide coenzyme + GMP <=> Adenosine-GDP-cobinamide + alpha-Ribazole (R05223, EC 2.7.8.26). Catalysed by adenosylcobinamide-GDP ribazoletransferase: cobS (NF347_06205).

[Further reactions]
- Hydrogenobyrinate a,c diamide => Cob(II)yrinate a,c diamide. Hydrogenobyrinate a,c diamide + Cobalt ion + ATP + H2O <=> Cob(II)yrinate a,c diamide + Orthophosphate + ADP + H+ (R05227, EC 6.6.1.2). Catalysed by cobaltochelatase CobN: NF347_00800.
- L-Glutamate => L-Glutamyl-tRNA(Glu). tRNA(Glu) + L-Glutamate + ATP <=> L-Glutamyl-tRNA(Glu) + Diphosphate + AMP (R05578, EC 6.1.1.17). Catalysed by glutamyl-tRNA synthetase: gluQRS (NF347_03730), gltX (NF347_11100).
- Hydroxymethylbilane => Uroporphyrinogen III. Hydroxymethylbilane <=> Uroporphyrinogen III + H2O (R03165, EC 4.2.1.75). Catalysed by uroporphyrinogen-III synthase: NF347_12105.
- Cob(I)yrinate a,c diamide => Adenosyl cobyrinate a,c diamide. Cob(I)yrinate a,c diamide + ATP <=> Adenosyl cobyrinate a,c diamide + Triphosphate (R05220, EC 2.5.1.17). Catalysed by cob(I)alamin adenosyltransferase: NF347_11775.
- Cob(I)alamin => Cobamide coenzyme. ATP + Cob(I)alamin <=> Triphosphate + Cobamide coenzyme (R01492, EC 2.5.1.17). Catalysed by cob(I)alamin adenosyltransferase: NF347_11775.
- L-Threonine O-3-phosphate => D-1-Aminopropan-2-ol O-phosphate. L-Threonine O-3-phosphate <=> D-1-Aminopropan-2-ol O-phosphate + CO2 (R06530, EC 4.1.1.81). Catalysed by threonine-phosphate decarboxylase: NF347_05765.
- Cobinamide => Adenosyl cobinamide. ATP + Cobinamide <=> Triphosphate + Adenosyl cobinamide (R07268, EC 2.5.1.17). Catalysed by cob(I)alamin adenosyltransferase: NF347_11775.
